Fatty Acid Degradation in unclassified Bacteroides (metagenomic species pangenome msp_0875)
Subsystem of Gut microbiome atlas model msp_0875, a genome-scale metabolic model of unclassified Bacteroides (metagenomic species pangenome msp_0875). It holds 8 reactions.
The model file names no subsystems; reactions are grouped by the subsystem or pathway that their identifiers have in BiGG, VMH, KEGG or MetaCyc, so a group may be only a fragment of its pathway.

reaction | equation | compartment | EC | gene rule | PMID
Acetyl-CoA:acetyl-CoA C-acetyltransferase | CoA + Acetoacetyl-CoA => 2 Acetyl-CoA | cytosol | 2.3.1.16, 2.3.1.9 | - | -
Butanoyl-CoA:oxygen 2-oxidoreductase | Crotonyl-CoA + FADH2 => FAD + Butyryl-CoA | cytosol | 1.3.3.6, 1.3.99.2, 1.3.99.3, 1.3.99.- | - | -
Palmitoyl-CoA:oxygen 2-oxidoreductase | FADH2 + (2E)-Hexadecenoyl-CoA => FAD + Palmitoyl-CoA | cytosol | 1.3.3.6, 1.3.99.3, 1.3.99.13, 1.3.99.- | - | -
Octanoyl-CoA:oxygen 2-oxidoreductase | FADH2 + (2E)-Octenoyl-CoA => FAD + Octanoyl-CoA | cytosol | 1.3.3.6, 1.3.99.3, 1.3.99.13, 1.3.99.- | - | -
Lauroyl-CoA:(acceptor) 2,3-oxidoreductase | FADH2 + (2E)-Dodecenoyl-CoA => FAD + Lauroyl-CoA | cytosol | 1.3.3.6, 1.3.99.3, 1.3.99.13, 1.3.99.- | - | -
Tetradecanoyl-CoA:(acceptor) 2,3-oxidoreductase | FADH2 + (2E)-Tetradecenoyl-CoA => FAD + Myristoyl-CoA | cytosol | 1.3.3.6, 1.3.99.3, 1.3.99.13, 1.3.99.- | - | -
Hexanoyl-CoA:(acceptor) 2,3-oxidoreductase | FADH2 + (2E)-Hexenoyl-CoA => FAD + Hexanoyl-CoA | cytosol | 1.3.3.6, 1.3.99.2, 1.3.99.3, 1.3.99.13, 1.3.99.- | - | -
Decanoyl-CoA:(acceptor) 2,3-oxidoreductase | FADH2 + (2E)-Decenoyl-CoA => FAD + Decanoyl-CoA | cytosol | 1.3.3.6, 1.3.99.3, 1.3.99.13, 1.3.99.- | - | -